formate oxidation to CO2

Organism: Ruegeria pomeroyi DSS-3
Source: RPOM246200Cyc 24.0 (computationally predicted pathway/genome database)

Reactions in order:
1. formate + NAD+ => CO2 + NADH (EC 1.2.1.2; 1.2.1.2-RXN)
   enzyme: formate dehydrogenase subunit alpha, encoded by SPO_RS07920, SPO_RS04205
   enzyme: formate dehydrogenase subunit gamma, encoded by SPO_RS09125
   enzyme: NADH-quinone oxidoreductase subunit F, encoded by SPO_RS07915, SPO_RS04200

Genes (5): SPO_RS07920, SPO_RS09125, SPO_RS07915, SPO_RS04200, SPO_RS04205

Identifier: PWY-1881
Pathway class: C1 Compound Utilization and Assimilation; Chemoautotrophic Energy Metabolism
Evidence: computational
